# Chromatin organisation > nucleosome remodeling > INO80 chromatin remodeling complex > ATPase component Ino80

Organism: Brassica rapa
Source: MapMan bin assignment (PLAZA 5.0)

Genes assigned to this bin (3):
- BraA04t16041Z
- BraA09t40472Z
- BraA04t16042Z

Identifier: 12.4.3.1
Parent bin: Chromatin organisation > nucleosome remodeling > INO80 chromatin remodeling complex
